One subsystem of 16bestgem Pythium ultimum, a genome-scale metabolic model of Globisporangium ultimum: 4 reactions and 15 genes.

1. R06088
   sucrose + H2O => β-D-fructofuranose + D-glucopyranose  (cytosol)
   Genes: (PYU1_T009242) or (PYU1_T002573 and PYU1_T002574)

2. fructokinase
   β-D-fructofuranose + ATP => H+ + β-D-fructofuranose 6-phosphate + ADP  (cytosol)
   Genes: (PYU1_T006352) or (PYU1_T013552) or (PYU1_T004550 and PYU1_T004551) or (PYU1_T006351)

3. beta-D-Glucose 6-phosphate ketol-isomerase
   α-D-glucose 6-phosphate <=> β-D-fructofuranose 6-phosphate  (cytosol)
   Genes: (PYU1_T005904) or (PYU1_T002703) or (PYU1_T011618)

4. ATP:D-glucose 6-phosphotransferase
   D-glucopyranose + ATP => D-glucopyranose 6-phosphate + ADP + H+  (cytosol)
   Genes: (PYU1_T004837) or (PYU1_T013144) or (PYU1_T000832) or (PYU1_T004550 and PYU1_T004551) or (PYU1_T009288) or (PYU1_T006352)

Subsystem: sucrose degradation III (sucrose invertase)